MapMan bin: Cell cycle organisation > mitosis and meiosis > chromosome segregation > kinetochore proteins > kinetochore assembly protein (CENP-C)
Species: Trifolium pratense
Database: MapMan bin assignment (PLAZA 5.0)
Identifier: 13.3.2.3.1
Parent bin: Cell cycle organisation > mitosis and meiosis > chromosome segregation > kinetochore proteins

Genes assigned to this bin (2):
- TPR.G24077
- TPR.G31352
